# DNA damage response > homologous recombination repair (HR) > Smc5-Smc6 complex > NSE2-SMC5-SMC6 subcomplex > SUMO-ligase component HYP2/NSE2

Organism: Secale cereale
Source: MapMan bin assignment (PLAZA 5.0)

Genes assigned to this bin (3):
- GWHGASIY004932
- GWHGASIY005064
- GWHGASIY005679

Identifier: 14.3.6.1.3
Parent bin: DNA damage response > homologous recombination repair (HR) > Smc5-Smc6 complex > NSE2-SMC5-SMC6 subcomplex
